Pathway: Lysine degradation - Rodentibacter pneumotropicus
KEGG pathway rpne00310
Organism: Rodentibacter pneumotropicus (Prokaryotes > Bacteria > other Gammaproteobacteria > Rodentibacter)
Projected from a reference pathway through KEGG orthologs, so not all of it need apply to this organism.
Class: Metabolism > Amino acid metabolism

Reactions
Acetoacetyl-CoA => Acetyl-CoA. 2 Acetyl-CoA <=> CoA + Acetoacetyl-CoA (R00238, EC 2.3.1.9). Catalysed by acetyl-CoA C-acetyltransferase: thlA (NCTC8284_03601).
[Dihydrolipoyllysine-residue succinyltransferase] S-glutaryldihydrolipoyllysine => Glutaryl-CoA. Glutaryl-CoA + Enzyme N6-(dihydrolipoyl)lysine <=> CoA + [Dihydrolipoyllysine-residue succinyltransferase] S-glutaryldihydrolipoyllysine (R02571, EC 2.3.1.61). Catalysed by 2-oxoglutarate dehydrogenase E2 component (dihydrolipoamide succinyltransferase): sucB_2 (NCTC8284_02024).
Enzyme N6-(dihydrolipoyl)lysine => Enzyme N6-(lipoyl)lysine. Enzyme N6-(dihydrolipoyl)lysine + NAD+ <=> Enzyme N6-(lipoyl)lysine + NADH + H+ (R07618, EC 1.8.1.4). Catalysed by dihydrolipoyl dehydrogenase: lpd (NCTC8284_02774).
Acetoacetate + Butanoyl-CoA => Acetoacetyl-CoA. Butanoyl-CoA + Acetoacetate <=> Butanoic acid + Acetoacetyl-CoA (R01365, EC 2.8.3.9). Catalysed by acetate CoA/acetoacetate CoA-transferase alpha subunit: atoD (NCTC8284_03595); acetate CoA/acetoacetate CoA-transferase beta subunit: atoA_1 (NCTC8284_03596).
4-Trimethylammoniobutanal => 4-Trimethylammoniobutanoate. 4-Trimethylammoniobutanal + NAD+ + H2O <=> 4-Trimethylammoniobutanoate + NADH + H+ (R03283, EC 1.2.1.3). Catalysed by aldehyde dehydrogenase (NAD+): hpcC_2 (NCTC8284_01092).
